One subsystem of EMBL GEMs Devosia soli GH2 10, a genome-scale metabolic model of Devosia soli GH2 10: 3 reactions and 1 gene.
The model file names no subsystems; reactions are grouped by the subsystem or pathway that their identifiers have in BiGG, VMH, KEGG or MetaCyc, so a group may be only a fragment of its pathway.

reaction | equation | compartment | EC | gene rule | PMID
Mannase | H2O + Mannotetraose → D-Mannose + Mannotriose (beta-1,4) | cytosol | - | WP_046141606.1 | -
Mannase | H2O + Mannotriose (beta-1,4) → D-Mannose + Mannobiose (beta-1,4) | cytosol | - | WP_046141606.1 | -
Mannase | H2O + Mannobiose (beta-1,4) → 2 D-Mannose | cytosol | - | WP_046141606.1 | -

Subsystem: Mannan Metabolism